# Ptk2b
Organism: Mus musculus (translated from human by orthology)
Evidence: text mining, prediction, high-throughput screens or automatic expansion of pathway diagrams; not curated as such by hand
Identifier: Q9QVP9
Protein name: Protein-tyrosine kinase 2-beta

Text-mined or predicted regulation:
1. Egf (Pro-epidermal growth factor) acts on Ptk2b [REACH, Sparser; PMID 26084289, 29920512]
2. Agt acts on Ptk2b [Sparser; PMID 21852560]
3. Fn1 (Fibronectin) acts on Ptk2b [Sparser; PMID 26866924]
4. Hrg acts on Ptk2b [Sparser; PMID 26084289]
5. Igf1r acts on Ptk2b [NetworKIN; PMID 17570479]
6. Insr (Insulin receptor) acts on Ptk2b [Li2012, NetworKIN; PMID 17570479]
7. Lox (Protein-lysine 6-oxidase) acts on Ptk2b [REACH; PMID 31185211]
8. Nrg1 acts on Ptk2b [Sparser; PMID 26084289]
9. Ntrk2 (BDNF/NT-3 growth factors receptor) acts on Ptk2b [Sparser; PMID 20156366]
10. Prkdc (DNA-dependent protein kinase catalytic subunit) acts on Ptk2b [NetworKIN; PMID 17570479]
11. Tnf (Tumor necrosis factor) acts on Ptk2b [REACH; PMID 26663135]
12. Cebpb (CCAAT/enhancer-binding protein beta) induces transcription of Ptk2b [ExTRI, GEREDB, ReMap, DoRothEA confidence D; PMID 18198130]
13. Cebpg (CCAAT/enhancer-binding protein gamma) induces transcription of Ptk2b [ExTRI; PMID 18198130]
14. Myc (Myc proto-oncogene protein) induces transcription of Ptk2b [ExTRI, ReMap, DoRothEA confidence D; PMID 18365874]
15. Nr4a3 (Nuclear receptor subfamily 4 group A member 3) induces transcription of Ptk2b [ExTRI; PMID 19843184]
16. Sp1 induces transcription of Ptk2b [ExTRI, ReMap, DoRothEA confidence D; PMID 18365874]
17. Transcription factors without a cited paper, each regulates transcription of Ptk2b: Arid3a, Ikzf1, Irf4, Runx3, Stat5a [ARACNe-GTEx, ReMap, DoRothEA confidence C]; Atf1, Atf2, Atf3, Atf7, Batf, Bcl11a, Bcl6, Bhlhe40, Cdx2, Cebpd, Creb1, Crem, Ebf1, Elf1, Etv6, Fosl1, Foxj2, Foxk2, Foxp1, Gata1, Gm28047, Grhl2, Hhex, Hmbox1, Hnf4g, Hoxb13, Irf1, Irf2, Jun, Junb, Klf1, Klf4, Klf6, Kmt2a, Maf, Maff, Max, Maz, Mef2a, Mef2c, Meis2, Myb, Mynn, Ncoa1, Neurod1, Nfe2, Nfya, Nfyb, Nr2f2, Nr2f6, Nr4a1, Pax5, Pbx2, Pknox1, Prox1, Rara, Rbpj, Rela, Satb1, Smad1, Sox13, Sox6, Srf, Stat5b, Tbp, Tbx21, Tcf12, Tcf4, Tead4, Terf1, Terf2, Tfap4, Usf2, Yy1, Zc3h8, Zeb2, Zhx1, Znf207, Znf24, Znf750 [ReMap, DoRothEA confidence D]; Cebpa, Gata3 [JASPAR, PAZAR, ReMap, DoRothEA confidence B]; Ctcf, Egr1, Fos, Gata2, Hnf4a, Runx1, Stat1 [PAZAR, ReMap, DoRothEA confidence B]; E2f1, Foxa1, Prdm14, Tfap2c, Znf263 [PAZAR, DoRothEA confidence D]; Elf3, Elf5, Gata6 [HOCOMOCO, JASPAR, ReMap, DoRothEA confidence C]; Erg, Fli1, Gabpa, Nfatc1, Nr3c1 [JASPAR, ReMap, DoRothEA confidence C]; Ets1 [HOCOMOCO, JASPAR, PAZAR, DoRothEA confidence C]; Foxa2 [ENCODE-proximal, ReMap, DoRothEA confidence D]; Lyl1 [ARACNe-GTEx, HOCOMOCO, ReMap, DoRothEA confidence B]; Nfkb1, Tp53 [RegNetwork, TRED, DoRothEA confidence D]; Rad21 [ENCODE-proximal]; Spi1 [ARACNe-GTEx, PAZAR, ReMap, DoRothEA confidence B]; Tcf3 [HOCOMOCO, ReMap, DoRothEA confidence C]; Vdr [ARACNe-GTEx, JASPAR, PAZAR, ReMap, DoRothEA confidence A]; Zeb1 [ENCODE-proximal, HOCOMOCO, JASPAR, ReMap, DoRothEA confidence C]
18. Phosphorylation at Ser2 by Ptk2b [RLIMS-P; PMID 17846174]
19. Phosphorylation at Thr15 by Limk2 [PhosphoNetworks]
20. Phosphorylation at Ser375 by Prkdc [KEA; PMID 17570479]
21. Phosphorylation at Ser392 by Limk2 [PhosphoNetworks]
22. Phosphorylation at Tyr402 by Egf [REACH, Sparser; PMID 26084289, 29920512]; Insr [KEA, Li2012; PMID 17570479]; Lpar1 [NCI-PID; PMID 16452634]; Lpar2 [NCI-PID; PMID 16199135]; Egfr [BEL-Large-Corpus, REACH; PMID 29920512]; Met [REACH; PMID 29920512]; Hgf [REACH; PMID 29920512]; Pik3ca [REACH; PMID 20308428]; Tnf [REACH; PMID 26663135]; Dlg4 [REACH; PMID 20071509]; Lox [REACH; PMID 31185211]; Ptk2 [RLIMS-P; PMID 26866924]; Agt [Sparser; PMID 21852560]; Fn1 [Sparser; PMID 26866924]; Ntrk2 [Sparser; PMID 20156366]; Edn1 [Sparser; PMID 12773307]; Nrg1 [Sparser; PMID 26084289]; Hrg [Sparser; PMID 26084289]; Fyn [KEA; PMID 17570479]
23. Phosphorylation at Tyr440 by Syk [PhosphoNetworks]
24. Phosphorylation at Tyr579 by Igf1r [KEA; PMID 17570479]; Lyn [KEA; PMID 17570479]
25. Phosphorylation at Tyr580 by Hck [KEA; PMID 17570479]
26. Phosphorylation at Tyr881 by Syk [PhosphoNetworks]